A KEGG organism pathway
Organism: Panthera leo (lion) (Eukaryotes > Animals > Mammals > Carnivora)
Genes are placed on KEGG's reference pathway by orthology. The organism may not use every step.

Interactions and regulation (reference wiring, genes placed by orthology)
* Key: -> activation, -| inhibition, => induced expression, =| repressed expression, --- binding, -+- dissociation, ..> indirect effect, -/- lost interaction, ... state change.
* CREBBP/EP300 --- HIF1A/EPAS1
* HIF1A/EPAS1 => SLC2A1; VEGFA; TGFB1/TGFB2/TGFB3; PDGFB; TGFA
* EGLN1/EGLN2/EGLN3 -> HIF1A/EPAS1
* ARNT/ARNT2 --- HIF1A/EPAS1
* HGF -> MET
* MET -> GAB1 (phosphorylation)
* MET -> GRB2
* GRB2 -> SOS1/SOS2
* GAB1 -> PIK3CA group (PIK3CA, PIK3CD, PIK3CB, PIK3R2, PIK3R1, 122226940 [PIK3R1_2_3]); CRKL/CRK; PTPN11/122228097 [PTPN11]; GRB2
* PTPN11/122228097 [PTPN11] ..> MAPK1/MAPK3
* MAPK1/MAPK3 -> ETS1; JUN (phosphorylation)
* CRKL/CRK -> RAPGEF1
* RAPGEF1 -> RAP1A/RAP1B
* PIK3CA group ..> AKT2/AKT3/AKT1
* AKT2/AKT3/AKT1 -| BAD
* BRAF/RAF1 -> MAP2K1/MAP2K2 (phosphorylation)
* MAP2K1/MAP2K2 -> MAPK1/MAPK3 (phosphorylation)
* RAC1 -> PAK1 group (PAK1, PAK2, PAK5, PAK6)
* Fumarate -| EGLN1/EGLN2/EGLN3

Genes
* PIK3CA (122198690): phosphatidylinositol-4,5-bisphosphate 3-kinase catalytic subunit alpha/beta/delta [K00922; EC 2.7.1.153]
* PIK3CD (122227659): phosphatidylinositol-4,5-bisphosphate 3-kinase catalytic subunit alpha/beta/delta [K00922; EC 2.7.1.153]
* PIK3CB (122229483): phosphatidylinositol-4,5-bisphosphate 3-kinase catalytic subunit alpha/beta/delta [K00922; EC 2.7.1.153]
* FH (122212148): fumarate hydratase, class II [K01679; EC 4.2.1.2]
* BAD (122200085): Bcl-2-antagonist of cell death [K02158]
* PIK3R2 (122214173): phosphoinositide-3-kinase regulatory subunit alpha/beta/delta [K02649]
* PIK3R1 (122220865): phosphoinositide-3-kinase regulatory subunit alpha/beta/delta [K02649]
* 122226940: phosphoinositide-3-kinase regulatory subunit alpha/beta/delta [K02649]
* ETS1 (122200986): C-ets-1 [K02678]
* HRAS (122199586): GTPase HRas [K02833]
* SOS1 (122216393): son of sevenless [K03099]
* SOS2 (122222562): son of sevenless [K03099]
* RBX1 (122225167): E3 ubiquitin-protein ligase RBX1 [K03868; EC 2.3.2.32]
* CUL2 (122224042): cullin 2 [K03870]
* VHL (122203712): von Hippel-Lindau disease tumor supressor [K03871]
* 122201107: elongin-B [K03873]
* ELOB (122210341): elongin-B [K03873]
* RAP1A (122228387): Ras-related protein Rap-1A [K04353]
* GRB2 (122207289): growth factor receptor-bound protein 2 [K04364]
* BRAF (122212673): B-Raf proto-oncogene serine/threonine-protein kinase [K04365; EC 2.7.11.1]
* RAF1 (122203952): RAF proto-oncogene serine/threonine-protein kinase [K04366; EC 2.7.11.1]
* MAP2K1 (122221892): mitogen-activated protein kinase kinase 1 [K04368; EC 2.7.12.2]
* MAP2K2 (122213780): mitogen-activated protein kinase kinase 2 [K04369; EC 2.7.12.2]
* MAPK1 (122203763): mitogen-activated protein kinase 1/3 [K04371; EC 2.7.11.24]
* MAPK3 (122209715): mitogen-activated protein kinase 1/3 [K04371; EC 2.7.11.24]
* RAC1 (122210076): Ras-related C3 botulinum toxin substrate 1 [K04392]
* PAK1 (122201082): p21-activated kinase 1 [K04409; EC 2.7.11.1]
* PAK2 (122229638): p21-activated kinase 2 [K04410; EC 2.7.11.1]
* CRKL (122203174): C-crk adapter molecule crk [K04438]
* CRK (122206863): C-crk adapter molecule crk [K04438]
* JUN (122227677): transcription factor AP-1 [K04448]
* AKT2 (122209105): RAC serine/threonine-protein kinase [K04456; EC 2.7.11.1]
* AKT3 (122212478): RAC serine/threonine-protein kinase [K04456; EC 2.7.11.1]
* AKT1 (122223188): RAC serine/threonine-protein kinase [K04456; EC 2.7.11.1]
* CREBBP (122209604): E1A/CREB-binding protein [K04498; EC 2.3.1.48]
* EP300 (122225168): E1A/CREB-binding protein [K04498; EC 2.3.1.48]
* MET (122210195): proto-oncogene tyrosine-protein kinase Met [K05099; EC 2.7.10.1]
* VEGFA (122220678): vascular endothelial growth factor A [K05448]
* HGF (122206900): hepatocyte growth factor [K05460]
* PAK6 (122222197): p21-activated kinase 6 [K05735; EC 2.7.11.1]
* PAK5 (122214960): p21-activated kinase 5 [K05736; EC 2.7.11.1]
* RAPGEF1 (122205064): Rap guanine nucleotide exchange factor 1 [K06277]
* CDKN1A (122219837): cyclin-dependent kinase inhibitor 1A [K06625]
* PTPN11 (122204265): tyrosine-protein phosphatase non-receptor type 11 [K07293; EC 3.1.3.48]
* 122228097: tyrosine-protein phosphatase non-receptor type 11 [K07293; EC 3.1.3.48]
* SLC2A1 (122227476): MFS transporter, SP family, solute carrier family 2 (facilitated glucose transporter), member 1 [K07299]
* KRAS (122224356): GTPase KRas [K07827]
* NRAS (122228482): GTPase NRas [K07828]
* RAP1B (122224810): Ras-related protein Rap-1B [K07836]
* HIF1A (122222791): hypoxia-inducible factor 1 alpha [K08268]
* TGFA (122216172): transforming growth factor, alpha [K08774]
* EPAS1 (122216012): hypoxia-inducible factor 2 alpha [K09095]
* ARNT (122228681): aryl hydrocarbon receptor nuclear translocator [K09097]
* EGLN1 (122202631): hypoxia-inducible factor prolyl hydroxylase [K09592; EC 1.14.11.29]
* EGLN2 (122207816): hypoxia-inducible factor prolyl hydroxylase [K09592; EC 1.14.11.29]
* EGLN3 (122222443): hypoxia-inducible factor prolyl hydroxylase [K09592; EC 1.14.11.29]
* GAB1 (122217827): GRB2-associated-binding protein 1 [K09593]
* FLCN (122207396): folliculin [K09594]
* PRCC (122211730): (RefSeq) proline-rich protein PRCC [K13105]
* TGFB1 (122207606): transforming growth factor beta-1 [K13375]
* TGFB2 (122211883): transforming growth factor beta-2 [K13376]
* TGFB3 (122222962): transforming growth factor beta-3 [K13377]
* ARNT2 (122221518): aryl hydrocarbon receptor nuclear translocator 2 [K15589]
* PDGFB (122225142): platelet-derived growth factor subunit B [K17386]

This pathway is Renal cell carcinoma - Panthera leo (lion).
KEGG pathway plez05211
Class: Human Diseases > Cancer: specific types

Renal cell cancer (RCC) accounts for ~3% of human malignancies and its incidence appears to be rising. Although most cases of RCC seem to occur sporadically, an inherited predisposition to renal cancer accounts for 1-4% of cases. RCC is not a single disease, it has several morphological subtypes. Conventional RCC (clear cell RCC) accounts for ~80% of cases, followed by papillary RCC (10-15%), chromophobe RCC (5%), and collecting duct RCC (<1%). Genes potentially involved in sporadic neoplasms of each particular type are VHL, MET, BHD, and FH respectively. In the absence of VHL, hypoxia-inducible factor alpha (HIF-alpha) accumulates, leading to production of several growth factors, including vascular endothelial growth factor and platelet-derived growth factor. Activated MET mediates a number of biological effects including motility, invasion of extracellular matrix, cellular transformation, prevention of apoptosis and metastasis formation. Loss of functional FH leads to accumulation of fumarate in the cell, triggering inhibition of HPH and preventing targeted pVHL-mediated degradation of HIF-alpha. BHD mutations cause the Birt-Hogg-Dube syndrome and its associated chromophobe, hybrid oncocytic, and conventional (clear cell) RCC.
